A KEGG organism pathway
Organism: Aerococcus urinaeequi (Prokaryotes > Bacteria > Bacilli > Aerococcus)
The steps and any description are KEGG's general ones. This genome's genes are matched to them by orthology.

[Genes]
* APT62_05050: single-stranded-DNA-specific exonuclease RecJ [K07462; EC 3.1.-.-]
* APT62_00055: single-stranded DNA-binding protein [K03111]
* APT62_01305: single-stranded DNA-binding protein [K03111]
* APT62_00075: DNA replication/repair protein RecF [K03629]
* APT62_05080: DNA repair protein RecO [K03584]
* APT62_08865: recombination protein RecR [K06187]
* APT62_06520: DNA recombination/repair protein RecA [K03553]
* APT62_07040: DNA polymerase I [K02335; EC 2.7.7.7]
* APT62_06450: Holliday junction ATP-dependent DNA helicase RuvA [K03550]
* APT62_06445: ATP-dependent DNA helicase RuvB [K03551; EC 5.6.2.4]
* APT62_03220: ATP-dependent DNA helicase RecG [K03655; EC 5.6.2.4]
* APT62_05935: recombinase RecD [K03581; EC 3.1.11.5]
* APT62_06435: DNA polymerase III subunit alpha [K02337; EC 2.7.7.7]
* polC (APT62_05495): DNA polymerase III subunit alpha [K03763; EC 2.7.7.7]
* APT62_00085: DNA polymerase III subunit beta [K02338; EC 2.7.7.7]
* APT62_08875: DNA polymerase III subunit gamma/tau [K02343; EC 2.7.7.7]
* APT62_02785: DNA polymerase III subunit delta [K02340; EC 2.7.7.7]
* APT62_08855: DNA polymerase III subunit delta' [K02341; EC 2.7.7.7]
* APT62_04060: DNA polymerase III [K02342; EC 2.7.7.7]
* APT62_02855: primosomal protein N' [K04066; EC 5.6.2.4]

This pathway is Homologous recombination - Aerococcus urinaeequi.
KEGG pathway aui03440
Class: Genetic Information Processing > Replication and repair

Homologous recombination (HR) is essential for the accurate repair of DNA double-strand breaks (DSBs), potentially lethal lesions. HR takes place in the late S-G2 phase of the cell cycle and involves the generation of a single-stranded region of DNA, followed by strand invasion, formation of a Holliday junction, DNA synthesis using the intact strand as a template, branch migration and resolution. It is investigated that RecA/Rad51 family proteins play a central role. The breast cancer susceptibility protein Brca2 and the RecQ helicase BLM (Bloom syndrome mutated) are tumor suppressors that maintain genome integrity, at least in part, through HR.
